5-phospho-alpha-D-ribose 1-diphosphate biosynthesis in Pleomorphomonas diazotrophica

Class: Metabolic intermediate biosynthesis. Proteins placed by automatic annotation (unreviewed entries).

Sub-pathway: 5-phospho-alpha-D-ribose 1-diphosphate from D-ribose 5-phosphate (route I)
Step 1 of 1: ribose-phosphate diphosphokinase (EC 2.7.6.1). Genes: prs (CXZ10_15705, A0A1I4W0A0)
  D-ribose 5-phosphate + ATP = 5-phospho-alpha-D-ribose 1-diphosphate + AMP + H(+) [RHEA:15609]

Not placed at a step:
Member: phosphopentomutase (EC 5.4.2.7). Genes: deoB (CXZ10_16760, A0A1I4RRJ0)
  2-deoxy-alpha-D-ribose 1-phosphate = 2-deoxy-D-ribose 5-phosphate [RHEA:27658]
  alpha-D-ribose 1-phosphate = D-ribose 5-phosphate [RHEA:18793]
